One subsystem of EMBL GEMs Chitinophaga pinensis DSM 2588, a genome-scale metabolic model of Chitinophaga pinensis DSM 2588: 23 reactions and 30 genes.
The model file names no subsystems; reactions are grouped by the subsystem or pathway that their identifiers have in BiGG, VMH, KEGG or MetaCyc, so a group may be only a fragment of its pathway.

1. Alcohol dehydrogenase (ethanol, NADP), EC 1.1.1.1, 1.1.1.184, 1.1.1.2
   Ethanol + NADP+ <-> Acetaldehyde + H+ + NADPH  (cytosol)
   Genes: WP_012792196.1 or WP_012792648.1

2. Enolase, EC 4.2.1.11
   D-Glycerate 2-phosphate <-> H2O + Phosphoenolpyruvate  (cytosol)
   Genes: WP_012788836.1

3. Pyruvate kinase, EC 2.7.1.40
   ADP + H+ + Phosphoenolpyruvate -> ATP + Pyruvate  (cytosol)
   Genes: WP_012788037.1 or WP_012789988.1

4. Pyruvate-ferredoxin oxidoreductase, EC 1.2.7.1, 1.2.7.11
   CoA + Pyruvate + 2 Oxidized ferredoxin -> Acetyl-CoA + CO2 + H+ + 2 Reduced ferredoxin  (cytosol)

5. Phosphoenolpyruvate synthase, EC 2.7.9.2
   ATP + H2O + Pyruvate -> AMP + 2 H+ + Phosphoenolpyruvate + Phosphate  (cytosol)
   Genes: WP_012787850.1 or WP_012790614.1

6. Glucose-1-phosphatase, EC 3.1.3.10
   D-Glucose 1-phosphate + H2O -> D-Glucose + Phosphate  (periplasm)
   Genes: WP_012792327.1

7. Glycine-cleavage complex, EC 1.8.1.4
   NAD+ + Dihydrolipolprotein -> H+ + NADH + Lipoylprotein  (cytosol)
   Genes: WP_012792562.1 or WP_012794688.1

8. Hexokinase (D-glucose:ATP), EC 2.7.1.2
   ATP + D-Glucose -> ADP + D-Glucose 6-phosphate + H+  (cytosol)
   Genes: WP_012794129.1 or WP_052306790.1

9. Glucose-6-phosphate isomerase, EC 5.3.1.9
   D-Glucose 6-phosphate <-> D-Fructose 6-phosphate  (cytosol)
   Genes: WP_012793090.1

10. Phosphofructokinase, EC 2.7.1.11
   ATP + D-Fructose 6-phosphate -> ADP + D-Fructose 1,6-bisphosphate + H+  (cytosol)
   Genes: WP_012789989.1

11. Fructose-bisphosphate aldolase, EC 4.1.2.13
   D-Fructose 1,6-bisphosphate <-> Dihydroxyacetone phosphate + Glyceraldehyde 3-phosphate  (cytosol)
   Genes: WP_012789871.1 or WP_012791300.1

12. Triose-phosphate isomerase, EC 5.3.1.1
   Dihydroxyacetone phosphate <-> Glyceraldehyde 3-phosphate  (cytosol)
   Genes: WP_012789071.1 or WP_044220084.1

13. Glyceraldehyde-3-phosphate dehydrogenase, EC 1.2.1.59
   Glyceraldehyde 3-phosphate + NAD+ + Phosphate <-> 3-Phospho-D-glyceroyl phosphate + H+ + NADH  (cytosol)
   Genes: WP_012789070.1 or WP_012793109.1

14. Glyceraldehyde-3-phosphate dehydrogenase (NAD(P)+) (phosphorylating), EC 1.2.1.59
   3-Phospho-D-glyceroyl phosphate + H+ + NADPH -> Glyceraldehyde 3-phosphate + NADP+ + Phosphate  (cytosol)
   Genes: WP_012793109.1

15. Phosphoglycerate kinase, EC 2.7.2.3
   3-Phospho-D-glycerate + ATP <-> 3-Phospho-D-glyceroyl phosphate + ADP  (cytosol)
   Genes: WP_012789071.1

16. Fructose-bisphosphatase, EC 3.1.3.11
   D-Fructose 1,6-bisphosphate + H2O -> D-Fructose 6-phosphate + Phosphate  (cytosol)
   Genes: WP_012790710.1 or WP_012791407.1

17. PEPCK re, EC 4.1.1.32
   GTP + Oxaloacetate -> CO2 + GDP + Phosphoenolpyruvate  (cytosol)
   Genes: WP_012794494.1

18. Phosphoglycerate mutase, EC 5.4.2.12
   D-Glycerate 2-phosphate <-> 3-Phospho-D-glycerate  (cytosol)
   Genes: WP_012788149.1 or WP_012790114.1

19. 1,4-alpha-glucan branching enzyme (glycogen -> bglycogen), EC 2.4.1.18
   Glycogen -> Branching glycogen  (cytosol)
   Genes: WP_012790739.1

20. Glycogen debranching enzyme (bglycogen -> glycogen), EC 2.4.1.18
   Branching glycogen -> Glycogen  (cytosol)
   Genes: WP_012790235.1

21. Glycogen phosphorylase
   Glycogen + Phosphate -> D-Glucose 1-phosphate  (cytosol)
   Genes: WP_012790739.1

22. Glucose-1-phosphate adenylyltransferase, EC 2.7.7.27
   ATP + D-Glucose 1-phosphate + H+ -> ADPglucose + Diphosphate  (cytosol)
   Genes: WP_012792327.1

23. Glycogen synthase (ADPGlc), EC 2.4.1.21
   ADPglucose -> ADP + Glycogen + H+  (cytosol)
   Genes: WP_012788863.1 or WP_012791325.1 or WP_012792328.1

Genes: WP_012792196.1, WP_012792648.1, WP_012788836.1, WP_012789871.1, WP_012791300.1, WP_012790710.1, WP_012791407.1, WP_012792327.1, WP_012789070.1, WP_012793109.1, WP_012792562.1, WP_012794688.1, WP_012790739.1, WP_012788863.1, WP_012791325.1, WP_012792328.1, WP_012790235.1, WP_012794129.1, WP_052306790.1, WP_012794494.1, WP_012789989.1, WP_012793090.1, WP_012789071.1, WP_012788149.1, WP_012790114.1, WP_012787850.1, WP_012790614.1, WP_012788037.1, WP_012789988.1, WP_044220084.1

Subsystem: Glycolysis / Gluconeogenesis